Glutathione biosynthesis in Aspergillus tamarii

Class: Sulfur metabolism. Proteins placed by automatic annotation (unreviewed entries).

Sub-pathway: glutathione from L-cysteine and L-glutamate
Step 1 of 2: glutamate--cysteine ligase (EC 6.3.2.2). Genes: BDV40DRAFT_293785 (A0A5N6UC18), BDV40DRAFT_297726 (A0A5N6V2H5)
  L-cysteine + L-glutamate + ATP = gamma-L-glutamyl-L-cysteine + ADP + phosphate + H(+) [RHEA:13285]
Step 2 of 2: glutathione synthase (EC 6.3.2.3). Genes: BDV40DRAFT_314277 (A0A5N6UN14), BDV40DRAFT_119934 (A0A5N6UZU3)
  gamma-L-glutamyl-L-cysteine + glycine + ATP = glutathione + ADP + phosphate + H(+) [RHEA:13557]

Not placed at a step:
Member: D-xylose reductase [NAD(P)H] (EC 1.1.1.307); D-xylose reductase (NADPH) (EC 1.1.1.431); D-xylose reductase (NADH) (EC 1.1.1.430). Genes: BDV40DRAFT_284622 (A0A5N6V9L1)
  xylitol + NADP(+) = D-xylose + NADPH + H(+) [RHEA:27445]
  xylitol + NAD(+) = D-xylose + NADH + H(+) [RHEA:27441]
